# Biotin-Carboxyl Carrier Protein Assembly (SMP0361725)

Organism: Roseburia inulinivorans DSM 16841
Category: Metabolite Pathway / Metabolic
Propagated by homology from SMP0002079

## Summary
The assembly of a biotin-carboxyl carrier protein starts with a biotin carboxyl carrier protein monomer interacting with an ATP, and a biotin through a biotin -acetyl-coa-carboxylase ligase resulting in the release of a hydrogen ion, an AMP, a diphosphate and a biotynylated BCCP monomer. The latter compound reacts spontaneously to create a biotinylated BCCP dimer. This compound in turn reacts with a hydrogen carbonate and an ATP driven biotin carboxylase resulting in the release of ADP, a hydrogen Ion , a phosphate and a carboxylated biotinylated BCCP dimer. This complex can be degraded by reacting with water, an acetyl0CoA, and an ATP driven acetyl-CoA carboxyltransferase resulting in the release of a hydrogen ion, a phosphate, an ADP, a malonyl-CoA and a biotynylated BCCP dimer

## Genes in the diagram
birA, accD, carB, ROSEINA2194_00498

## Compounds and other labels in the diagram
a biotinylated [BCCP dimer]; Acetyl-CoA; Adenosine diphosphate; Adenosine monophosphate; Adenosine triphosphate; Biotin; Biotin-Carboxyl Carrying Protein; Biotinylated [BCCP monomer]; carboxylated-biotinylated [BCCP dimer]; Hydrogen carbonate; Hydrogen Ion; Malonyl-CoA; Phosphate; Protein; Pyrophosphate; Water

## Reactions among these elements
1. Adenosine triphosphate + Biotin + Biotin-Carboxyl Carrying Protein => Hydrogen Ion + Adenosine monophosphate + Pyrophosphate + Biotinylated [BCCP monomer]; catalyst: biotin-[acetyl-CoA carboxylase] synthetase
2. Biotinylated [BCCP monomer] => a biotinylated [BCCP dimer]